Organism: Streptomyces sporangiiformans. Proteins placed by automatic annotation (unreviewed entries).

Other members. Genes: lspA (FGD71_037870, A0A505D611)

Pathway: lipoprotein biosynthesis (signal peptide cleavage) (protein modification) in Streptomyces sporangiiformans.
